A KEGG organism pathway
Organism: Nomascus leucogenys (northern white-cheeked gibbon) (Eukaryotes > Animals > Mammals > Primates)
Derived from the reference map by orthology, which does not show that the pathway is active here.

Reaction sequence 1:
(1) D-Fructose 6-phosphate => D-Glucosamine 6-phosphate. L-Glutamine + D-Fructose 6-phosphate <=> L-Glutamate + D-Glucosamine 6-phosphate (R00768, EC 2.6.1.16). Catalysed by glutamine---fructose-6-phosphate transaminase (isomerizing): GFPT2 (100582237), GFPT1 (100599112).
(2) D-Glucosamine 6-phosphate => N-Acetyl-D-glucosamine 6-phosphate. Acetyl-CoA + D-Glucosamine 6-phosphate <=> CoA + N-Acetyl-D-glucosamine 6-phosphate (R02058, EC 2.3.1.4). Catalysed by glucosamine-phosphate N-acetyltransferase: GNPNAT1 (100584499).
(3) N-Acetyl-D-glucosamine 6-phosphate <=> N-Acetyl-alpha-D-glucosamine 1-phosphate (R08193, EC 5.4.2.3). Catalysed by phosphoacetylglucosamine mutase: PGM3 (100600335).
(4) N-Acetyl-alpha-D-glucosamine 1-phosphate => UDP-N-acetyl-alpha-D-glucosamine. UTP + N-Acetyl-alpha-D-glucosamine 1-phosphate <=> Diphosphate + UDP-N-acetyl-alpha-D-glucosamine (R00416, EC 2.7.7.23). Catalysed by UDP-N-acetylglucosamine/UDP-N-acetylgalactosamine diphosphorylase: UAP1 (100586786), UAP1L1 (100594334).

Reaction sequence 2:
(1) alpha-D-Glucose => alpha-D-Glucose 6-phosphate. ATP + alpha-D-Glucose <=> ADP + alpha-D-Glucose 6-phosphate (R01786, EC 2.7.1.1, 2.7.1.2). Catalysed by hexokinase: HK3 (100591401), HK2 (100593006), HKDC1 (100595352), HK1 (100595917); glucokinase: GCK (100591653).
(2) alpha-D-Glucose 6-phosphate <=> D-Glucose 1-phosphate. D-Glucose 1-phosphate <=> alpha-D-Glucose 6-phosphate (R00959, EC 5.4.2.2). Catalysed by phosphoglucomutase: PGM1 (100596081); phosphoglucomutase / phosphopentomutase: PGM2 (100600656).
(3) D-Glucose 1-phosphate <=> UDP-glucose. UTP + D-Glucose 1-phosphate <=> Diphosphate + UDP-glucose (R00289, EC 2.7.7.9). Catalysed by UTP--glucose-1-phosphate uridylyltransferase: UGP2 (100583142).

Reaction sequence 3:
(1) D-Mannose => D-Mannose 6-phosphate. ATP + D-Mannose <=> ADP + D-Mannose 6-phosphate (R01326, EC 2.7.1.1). Catalysed by hexokinase: HK3, HK2, HKDC1, HK1.
(2) D-Mannose 6-phosphate <=> D-Mannose 1-phosphate (R01818, EC 5.4.2.8). Catalysed by phosphomannomutase: PMM2 (100581503), PMM1 (100599241).
(3) D-Mannose 1-phosphate <=> GDP-mannose. GTP + D-Mannose 1-phosphate <=> Diphosphate + GDP-mannose (R00885, EC 2.7.7.13). Catalysed by mannose-1-phosphate guanylyltransferase: GMPPB (100583111), GMPPA (100601084).

Reaction sequence 4:
(1) alpha-D-Galactose => alpha-D-Galactose 1-phosphate. ATP + alpha-D-Galactose <=> ADP + alpha-D-Galactose 1-phosphate (R01092, EC 2.7.1.6). Catalysed by galactokinase: GALK1 (100591390).
(2) alpha-D-Galactose 1-phosphate <=> UDP-alpha-D-galactose. UDP-glucose + alpha-D-Galactose 1-phosphate <=> D-Glucose 1-phosphate + UDP-alpha-D-galactose (R00955, EC 2.7.7.12). Catalysed by UDPglucose--hexose-1-phosphate uridylyltransferase: GALT (100579239).

Reaction sequence 5 (genes listed for only part of it):
(1) UDP-glucose => UDP-glucuronate. UDP-glucose + H2O + 2 NAD+ <=> UDP-glucuronate + 2 NADH + 2 H+ (R00286, EC 1.1.1.22). Catalysed by UDPglucose 6-dehydrogenase: UGDH (100581327).
(2) UDP-glucuronate => UDP-D-xylose. UDP-glucuronate <=> UDP-D-xylose + CO2 (R01384, EC 4.1.1.35). Catalysed by UDP-glucuronate decarboxylase: UXS1 (100579455).
(3) UDP-D-xylose <=> UDP-L-arabinose. Reaction R01473. No gene is listed for this step.

Further reactions:
* N-Acetyl-alpha-D-galactosamine 1-phosphate <=> UDP-N-acetyl-D-galactosamine. UTP + N-Acetyl-alpha-D-galactosamine 1-phosphate <=> Diphosphate + UDP-N-acetyl-D-galactosamine (R10183, EC 2.7.7.83). Catalysed by UDP-N-acetylglucosamine/UDP-N-acetylgalactosamine diphosphorylase: UAP1, UAP1L1.
* N-Acetyl-D-glucosamine => N-Acetyl-D-glucosamine 6-phosphate. ATP + N-Acetyl-D-glucosamine <=> ADP + N-Acetyl-D-glucosamine 6-phosphate (R01201, EC 2.7.1.59). Catalysed by N-acetylglucosamine kinase: NAGK (100582354).
* D-Fructose 6-phosphate <=> D-Mannose 6-phosphate. D-Mannose 6-phosphate <=> D-Fructose 6-phosphate (R00772, EC 5.3.1.8). Catalysed by mannose-6-phosphate isomerase: MPI (100587623).
* UDP-glucose <=> UDP-alpha-D-galactose (R00291, EC 5.1.3.2). Catalysed by UDP-glucose 4-epimerase: GALE (100586530).
* L-Fucose => L-Fucose 1-phosphate. ATP + L-Fucose <=> ADP + L-Fucose 1-phosphate (R03161, EC 2.7.1.52). Catalysed by fucokinase: FCSK (100606422).
* D-Glucosamine 6-phosphate => D-Fructose 6-phosphate. D-Glucosamine 6-phosphate + H2O <=> D-Fructose 6-phosphate + Ammonia (R00765, EC 3.5.99.6). Catalysed by glucosamine-6-phosphate deaminase: GNPDA2 (100589797), GNPDA1 (100601274).
* Chitin => N-Acetyl-D-glucosamine. Chitin + H2O <=> N-Acetyl-D-glucosamine + Chitin (R01206, EC 3.2.1.14). Catalysed by chitinase: CHIA (100600050), CHIT1 (100600588), 100603319.
* N-Acetyl-D-glucosamine <=> N-Acetyl-D-mannosamine (R01207, EC 5.1.3.8). Catalysed by N-acylglucosamine 2-epimerase: RENBP (100587483).
* N-Acetyl-D-mannosamine => N-Acetyl-D-mannosamine 6-phosphate. ATP + N-Acetyl-D-mannosamine <=> ADP + N-Acetyl-D-mannosamine 6-phosphate (R02705, EC 2.7.1.60). Catalysed by bifunctional UDP-N-acetylglucosamine 2-epimerase / N-acetylmannosamine kinase: GNE (100589824).
* N-Acetyl-D-glucosamine 6-phosphate => D-Glucosamine 6-phosphate. N-Acetyl-D-glucosamine 6-phosphate + H2O <=> D-Glucosamine 6-phosphate + Acetate (R02059, EC 3.5.1.25). Catalysed by N-acetylglucosamine-6-phosphate deacetylase: AMDHD2 (100591997).
* D-Glucosamine => D-Glucosamine 6-phosphate. ATP + D-Glucosamine <=> ADP + D-Glucosamine 6-phosphate (R01961, EC 2.7.1.1). Catalysed by hexokinase: HK3, HK2, HKDC1, HK1.
* Chitin => Chitobiose. Chitin + H2O <=> Chitobiose + Chitin (R02334, EC 3.2.1.14). Catalysed by chitinase: CHIA, CHIT1, 100603319.
* Chitobiose => N-Acetyl-D-glucosamine. Chitobiose + H2O <=> 2 N-Acetyl-D-glucosamine (R00022, EC 3.2.1.52). Catalysed by hexosaminidase: HEXA (100593221), HEXB (100594598).
* alpha-D-Glucose 6-phosphate <=> beta-D-Fructose 6-phosphate (R02740, EC 5.3.1.9). Catalysed by glucose-6-phosphate isomerase: GPI (100584474).
* alpha-D-Glucose 6-phosphate <=> D-Fructose 6-phosphate (R13199, EC 5.3.1.9). Catalysed by glucose-6-phosphate isomerase: GPI.
* D-Fructose => D-Fructose 6-phosphate. ATP + D-Fructose <=> ADP + D-Fructose 6-phosphate (R00760, EC 2.7.1.1). Catalysed by hexokinase: HK3, HK2, HKDC1, HK1.
* N-Acetyl-D-galactosamine => N-Acetyl-alpha-D-galactosamine 1-phosphate. N-Acetyl-D-galactosamine + ATP <=> N-Acetyl-alpha-D-galactosamine 1-phosphate + ADP (R08967, EC 2.7.1.157). Catalysed by N-acetylgalactosamine kinase: GALK2 (100580277).

This pathway is Amino sugar and nucleotide sugar metabolism - Nomascus leucogenys (northern white-cheeked gibbon).
KEGG pathway nle00520
Class: Metabolism > Glycan biosynthesis and metabolism

Modules complete in this genome:
* UDP-Glc biosynthesis, Glc => UDP-Glc (M00549)
* UDP-Gal biosynthesis, Gal => UDP-Gal (M00554)
* UDP-GlcNAc biosynthesis, eukaryotes, Fru-6P => UDP-GlcNAc (M00892)
* UDP-GlcNAc biosynthesis, GlcNAc => UDP-GlcNAc (M01003)
* GDP-Man biosynthesis, Man => GDP-Man (M01015)
* GDP-Man biosynthesis, Fru-6P => GDP-Man (M01000)
